Organism: Physcomitrium patens
Source: MapMan bin assignment (PLAZA 5.0)

Genes assigned to this bin (1):
- LOC112278223 (folate synthesis bifunctional protein, mitochondrial)

MapMan bin: Coenzyme metabolism > tetrahydrofolate metabolism > bifunctional dihydropterin diphosphokinase and dihydropteroate synthase
Identifier: 7.5.3
Parent bin: Coenzyme metabolism > tetrahydrofolate metabolism
